Protein sumoylation in Castanea mollissima

Class: Protein modification. Proteins placed by automatic annotation (unreviewed entries).

Other members. Genes: CMV_019130 (A0A8J4QQP8), CMV_011880 (A0A8J4RC40), CMV_006720 (A0A8J4RV79), CMV_005984 (A0A8J4W3X4)
